Vesicle trafficking > post-Golgi trafficking > target membrane fusion > regulation
Petunia axillaris, MapMan bin assignment (PLAZA 5.0)

Identifier: 22.3.5.2
Parent bin: Vesicle trafficking > post-Golgi trafficking > target membrane fusion
Child terms with annotated genes: Vesicle trafficking > post-Golgi trafficking > target membrane fusion > regulation > regulatory protein (VPS45) (1); Vesicle trafficking > post-Golgi trafficking > target membrane fusion > regulation > tethering factor (TNO1) (1); Vesicle trafficking > post-Golgi trafficking > target membrane fusion > regulation > regulatory protein (TMS) (3); Vesicle trafficking > post-Golgi trafficking > target membrane fusion > regulation > regulatory ATPase (NSF/SEC18) (2); Vesicle trafficking > post-Golgi trafficking > target membrane fusion > regulation > regulatory protein (alpha-SNAP/SEC17) (2)

Vesicle trafficking > post-Golgi trafficking > target membrane fusion > regulation > regulatory protein (VPS45) (1):
Peaxi162Scf00263g00417

Vesicle trafficking > post-Golgi trafficking > target membrane fusion > regulation > tethering factor (TNO1) (1):
Peaxi162Scf00128g00725

Vesicle trafficking > post-Golgi trafficking > target membrane fusion > regulation > regulatory protein (TMS) (3):
Peaxi162Scf00170g00123, Peaxi162Scf00284g01044, Peaxi162Scf01051g00145

Vesicle trafficking > post-Golgi trafficking > target membrane fusion > regulation > regulatory ATPase (NSF/SEC18) (2):
Peaxi162Scf00027g00235, Peaxi162Scf01241g00012

Vesicle trafficking > post-Golgi trafficking > target membrane fusion > regulation > regulatory protein (alpha-SNAP/SEC17) (2):
Peaxi162Scf00284g00131, Peaxi162Scf01149g00016
